Pathway: Peptidoglycan biosynthesis - Romboutsia sp. CE17
KEGG pathway roc00550
Organism: Romboutsia sp. CE17 (Prokaryotes > Bacteria > Clostridia > Romboutsia)
Genes are placed on KEGG's reference pathway by orthology. The organism may not use every step.
Class: Metabolism > Glycan biosynthesis and metabolism

Peptidoglycan is a macromolecule made of long aminosugar strands cross-linked by short peptides. It forms the cell wall in bacteria surrounding the cytoplasmic membrane. The glycan strands are typically comprised of repeating N-acetylglucosamine (GlcNAc) and N-acetylmuramic acid (MurNAc) disaccharides. Each MurNAc is linked to a peptide of three to five amino acid residues. Disaccharide subunits are first assembled on the cytoplasmic side of the bacterial membrane on a polyisoprenoid anchor (lipid I and II). Polymerization of disaccharide subunits by transglycosylases and cross-linking of glycan strands by transpeptidases occur on the other side of the membrane. Bacterial cell wall biosynthesis inhibitors form a major class of antibiotics.

Reactions:
UDP-N-acetyl-alpha-D-glucosamine => UDP-N-acetyl-3-(1-carboxyvinyl)-D-glucosamine. Phosphoenolpyruvate + UDP-N-acetyl-alpha-D-glucosamine <=> UDP-N-acetyl-3-(1-carboxyvinyl)-D-glucosamine + Orthophosphate (R00660, EC 2.5.1.7). Catalysed by UDP-N-acetylglucosamine 1-carboxyvinyltransferase: murA (HF520_10060), murA (HF520_12485).
UDP-N-acetyl-3-(1-carboxyvinyl)-D-glucosamine => UDP-N-acetylmuramate. UDP-N-acetylmuramate + NAD+ <=> UDP-N-acetyl-3-(1-carboxyvinyl)-D-glucosamine + NADH + H+ (R03191, EC 1.3.1.98). Catalysed by UDP-N-acetylmuramate dehydrogenase: murB (HF520_14490).
UDP-N-acetylmuramate => UDP-N-acetylmuramoyl-L-alanine. ATP + UDP-N-acetylmuramate + L-Alanine <=> ADP + Orthophosphate + UDP-N-acetylmuramoyl-L-alanine (R03193, EC 6.3.2.8). Catalysed by UDP-N-acetylmuramate--alanine ligase: HF520_14115.
UDP-N-acetylmuramoyl-L-alanine => UDP-N-acetylmuramoyl-L-alanyl-D-glutamate. ATP + UDP-N-acetylmuramoyl-L-alanine + D-Glutamate <=> ADP + Orthophosphate + UDP-N-acetylmuramoyl-L-alanyl-D-glutamate (R02783, EC 6.3.2.9). Catalysed by UDP-N-acetylmuramoylalanine--D-glutamate ligase: HF520_10075.
UDP-N-acetylmuramoyl-L-alanyl-gamma-D-glutamyl-L-lysine + D-Alanyl-D-alanine => UDPMurNAc(oyl-L-Ala-D-gamma-Glu-L-Lys-D-Ala-D-Ala). ATP + UDP-N-acetylmuramoyl-L-alanyl-gamma-D-glutamyl-L-lysine + D-Alanyl-D-alanine <=> ADP + Orthophosphate + UDPMurNAc(oyl-L-Ala-D-gamma-Glu-L-Lys-D-Ala-D-Ala) (R04573, EC 6.3.2.10). Catalysed by UDP-N-acetylmuramoyl-tripeptide--D-alanyl-D-alanine ligase: HF520_10085.
UDPMurNAc(oyl-L-Ala-D-gamma-Glu-L-Lys-D-Ala-D-Ala) + di-trans,poly-cis-Undecaprenyl phosphate => MurAc(oyl-L-Ala-D-gamma-Glu-L-Lys-D-Ala-D-Ala)-diphospho-undecaprenol. UDPMurNAc(oyl-L-Ala-D-gamma-Glu-L-Lys-D-Ala-D-Ala) + di-trans,poly-cis-Undecaprenyl phosphate <=> UMP + MurAc(oyl-L-Ala-D-gamma-Glu-L-Lys-D-Ala-D-Ala)-diphospho-undecaprenol (R05629, EC 2.7.8.13). Catalysed by phospho-N-acetylmuramoyl-pentapeptide-transferase: HF520_10080.
MurAc(oyl-L-Ala-D-gamma-Glu-L-Lys-D-Ala-D-Ala)-diphospho-undecaprenol => Undecaprenyl-diphospho-N-acetylmuramoyl-(N-acetylglucosamine)-L-alanyl-gamma-D-glutamyl-L-lysyl-D-alanyl-D-alanine. MurAc(oyl-L-Ala-D-gamma-Glu-L-Lys-D-Ala-D-Ala)-diphospho-undecaprenol + UDP-N-acetyl-alpha-D-glucosamine <=> Undecaprenyl-diphospho-N-acetylmuramoyl-(N-acetylglucosamine)-L-alanyl-gamma-D-glutamyl-L-lysyl-D-alanyl-D-alanine + UDP (R05662, EC 2.4.1.227). Catalysed by UDP-N-acetylglucosamine--N-acetylmuramyl-(pentapeptide) pyrophosphoryl-undecaprenol N-acetylglucosamine transferase: murG (HF520_10065).
UDP-N-acetylmuramoyl-L-alanyl-D-glutamate => UDP-N-acetylmuramoyl-L-alanyl-gamma-D-glutamyl-meso-2,6-diaminopimelate. ATP + UDP-N-acetylmuramoyl-L-alanyl-D-glutamate + meso-2,6-Diaminoheptanedioate <=> ADP + Orthophosphate + UDP-N-acetylmuramoyl-L-alanyl-gamma-D-glutamyl-meso-2,6-diaminopimelate (R02788, EC 6.3.2.13). Catalysed by UDP-N-acetylmuramoyl-L-alanyl-D-glutamate--2,6-diaminopimelate ligase: HF520_04580, HF520_10150.
UDP-N-acetylmuramoyl-L-alanyl-gamma-D-glutamyl-meso-2,6-diaminopimelate + D-Alanyl-D-alanine => UDP-N-acetylmuramoyl-L-alanyl-D-glutamyl-6-carboxy-L-lysyl-D-alanyl-D-alanine. ATP + UDP-N-acetylmuramoyl-L-alanyl-gamma-D-glutamyl-meso-2,6-diaminopimelate + D-Alanyl-D-alanine <=> ADP + Orthophosphate + UDP-N-acetylmuramoyl-L-alanyl-D-glutamyl-6-carboxy-L-lysyl-D-alanyl-D-alanine (R04617, EC 6.3.2.10). Catalysed by UDP-N-acetylmuramoyl-tripeptide--D-alanyl-D-alanine ligase: HF520_10085.
UDP-N-acetylmuramoyl-L-alanyl-D-glutamyl-6-carboxy-L-lysyl-D-alanyl-D-alanine + di-trans,poly-cis-Undecaprenyl phosphate => Undecaprenyl-diphospho-N-acetylmuramoyl-L-alanyl-D-glutamyl-meso-2,6-diaminopimeloyl-D-alanyl-D-alanine. UDP-N-acetylmuramoyl-L-alanyl-D-glutamyl-6-carboxy-L-lysyl-D-alanyl-D-alanine + di-trans,poly-cis-Undecaprenyl phosphate <=> UMP + Undecaprenyl-diphospho-N-acetylmuramoyl-L-alanyl-D-glutamyl-meso-2,6-diaminopimeloyl-D-alanyl-D-alanine (R05630, EC 2.7.8.13). Catalysed by phospho-N-acetylmuramoyl-pentapeptide-transferase: HF520_10080.
Undecaprenyl-diphospho-N-acetylmuramoyl-L-alanyl-D-glutamyl-meso-2,6-diaminopimeloyl-D-alanyl-D-alanine => Undecaprenyl-diphospho-N-acetylmuramoyl-(N-acetylglucosamine)-L-alanyl-D-glutamyl-meso-2,6-diaminopimeloyl-D-alanyl-D-alanine. Undecaprenyl-diphospho-N-acetylmuramoyl-L-alanyl-D-glutamyl-meso-2,6-diaminopimeloyl-D-alanyl-D-alanine + UDP-N-acetyl-alpha-D-glucosamine <=> Undecaprenyl-diphospho-N-acetylmuramoyl-(N-acetylglucosamine)-L-alanyl-D-glutamyl-meso-2,6-diaminopimeloyl-D-alanyl-D-alanine + UDP (R05032, EC 2.4.1.227). Catalysed by UDP-N-acetylglucosamine--N-acetylmuramyl-(pentapeptide) pyrophosphoryl-undecaprenol N-acetylglucosamine transferase: murG.
UDP-N-acetyl-3-(1-carboxyvinyl)-D-glucosamine => UDP-N-acetylmuramate. UDP-N-acetylmuramate + NADP+ <=> UDP-N-acetyl-3-(1-carboxyvinyl)-D-glucosamine + NADPH + H+ (R03192, EC 1.3.1.98). Catalysed by UDP-N-acetylmuramate dehydrogenase: murB.
D-Alanine <=> D-Alanyl-D-alanine. ATP + 2 D-Alanine <=> ADP + Orthophosphate + D-Alanyl-D-alanine (R01150, EC 6.3.2.4). Catalysed by D-alanine-D-alanine ligase: HF520_08130, HF520_12750.
trans,trans-Farnesyl diphosphate => di-trans,poly-cis-Undecaprenyl diphosphate. trans,trans-Farnesyl diphosphate + 8 Isopentenyl diphosphate <=> di-trans,poly-cis-Undecaprenyl diphosphate + 8 Diphosphate (R06447, EC 2.5.1.31). Catalysed by undecaprenyl diphosphate synthase: HF520_04750, HF520_04890.
di-trans,poly-cis-Undecaprenyl diphosphate => di-trans,poly-cis-Undecaprenyl phosphate. di-trans,poly-cis-Undecaprenyl diphosphate + H2O <=> di-trans,poly-cis-Undecaprenyl phosphate + Orthophosphate (R05627, EC 3.6.1.27). Catalysed by undecaprenyl-diphosphatase: HF520_00185, HF520_08655.

Other genes on the map:
HF520_11105: penicillin-binding protein [K05366; EC 2.4.99.28, 3.4.16.4]
spoVE (HF520_10070): stage V sporulation protein E [K03588; EC 2.4.99.28]
rodA (HF520_02920): rod shape-determining protein RodA [K05837; EC 2.4.99.28]
HF520_02900: penicillin-binding protein [K05515; EC 3.4.16.4]
HF520_09440: penicillin-binding protein 2 [K05515; EC 3.4.16.4]
HF520_10090: stage V sporulation protein D [K08384]
HF520_03045: D-alanyl-D-alanine carboxypeptidase [K07258; EC 3.4.16.4]
HF520_04720: D-alanyl-D-alanine carboxypeptidase [K07258; EC 3.4.16.4]
HF520_09185: D-alanyl-D-alanine carboxypeptidase [K07258; EC 3.4.16.4]
